# Chromatin organisation > nucleosome remodeling > SWI/SNF chromatin remodeling complexes > core modules > component SWP73

Organism: Sorghum bicolor
Source: MapMan bin assignment (PLAZA 5.0)

Genes assigned to this bin (1):
- LOC8072202 (SWI/SNF complex component SNF12 homolog)

Identifier: 12.4.1.1.3
Parent bin: Chromatin organisation > nucleosome remodeling > SWI/SNF chromatin remodeling complexes > core modules
